N-acetylneuraminate degradation in Anaerorhabdus furcosa

Class: Amino-sugar metabolism. Proteins placed by automatic annotation (unreviewed entries).

Sub-pathway: D-fructose 6-phosphate from N-acetylneuraminate
Step 5 of 5: glucosamine-6-phosphate deaminase (EC 3.5.99.6). Genes: nagB (SAMN02745191_1092, A0A1T4LXL7)
  alpha-D-glucosamine 6-phosphate + H2O = beta-D-fructose 6-phosphate + NH4(+) [RHEA:12172]
